Organism: Oryza sativa Japonica Group
Source: MapMan bin assignment (MapMan store resource 541)

Genes assigned to this bin (2):
- LOC4350746 (uncharacterized LOC4350746)
- LOC_Os11g34820

MapMan bin: RNA processing > RNA modification > tRNA maturation > tRNA acetylation > tRNA cytidine acetyltransferase adaptor protein
Identifier: 16.2.4.11.2
Parent bin: RNA processing > RNA modification > tRNA maturation > tRNA acetylation
